Tricarboxylic acid cycle in Fermentimonas caenicola

Class: Carbohydrate metabolism. Proteins placed by automatic annotation (unreviewed entries).

Sub-pathway: (S)-malate from fumarate
Step 1 of 1: fumarate hydratase (EC 4.2.1.2). Genes: fumC (ING2E5B_2339, A0A098C2D5)
  (S)-malate = fumarate + H2O [RHEA:12460]

Sub-pathway: isocitrate from oxaloacetate
Step 1 of 2: citrate synthase (unknown stereospecificity) (EC 2.3.3.16); citrate (Si)-synthase (EC 2.3.3.1). Genes: ING2E5B_1672 (A0A098C0G8)
  oxaloacetate + acetyl-CoA + H2O = citrate + CoA + H(+) [RHEA:16845]
Step 2 of 2: aconitate hydratase (EC 4.2.1.3). Genes: aco2 (ING2E5B_1674, A0A098C1X9)
  citrate = D-threo-isocitrate [RHEA:10336]

Sub-pathway: succinate from succinyl-CoA (ligase route)
Step 1 of 1: succinate--CoA ligase (ADP-forming) (EC 6.2.1.5); succinate--CoA ligase (GDP-forming) (EC 6.2.1.4). Genes: sucC (ING2E5B_0375, A0A098BWU9), sucD (ING2E5B_0374, A0A098BYA2)
  succinate + ATP + CoA = succinyl-CoA + ADP + phosphate [RHEA:17661]
  GTP + succinate + CoA = succinyl-CoA + GDP + phosphate [RHEA:22120]
